Carbohydrate-active enzymes of one genome, by CAZy family (locus or protein name [GenBank protein]).
Glycoside Hydrolases (GH) in 58 proteins; GlycosylTransferases (GT) in 52 proteins; Polysaccharide Lyases (PL) in 1 proteins; Carbohydrate Esterases (CE) in 4 proteins; Carbohydrate-Binding Modules (CBM) in 6 proteins

GH2
  C5O17_02105 [QHV31881.1]
  C5O17_09205 [QHV33141.1]
  C5O17_09200 [QHV33140.1]
  C5O17_03380 [QHV33755.1]
  C5O17_09195 [QHV33139.1]
  C5O17_04935 [QHV32387.1]
GH3
  C5O17_11995 [QHV33644.1]
GH13
  C5O17_09080 [QHV33119.1]
  C5O17_10215 [QHV33323.1]
  C5O17_09890 [QHV33264.1]
GH16
  C5O17_04405 [QHV32296.1]
  C5O17_11990 [QHV33643.1]
GH20
  C5O17_11280 [QHV33875.1]
  C5O17_02610 [QHV31974.1]
  C5O17_02470 [QHV33741.1]
  C5O17_06040 [QHV32579.1]
  C5O17_10790 [QHV33428.1]
  C5O17_12240 [QHV33687.1]
  C5O17_10235 [QHV33327.1]
  C5O17_11275 [QHV33510.1]
  C5O17_12160 [QHV33672.1]
  C5O17_05230 [QHV32438.1]
  C5O17_09215 [QHV33142.1]
GH27
  C5O17_06900 [QHV32730.1]
GH29
  C5O17_02590 [QHV31971.1]
  C5O17_05080 [QHV32409.1]
  C5O17_06860 [QHV32724.1]
  C5O17_00045 [QHV31521.1]
GH31
  C5O17_10530 [QHV33382.1]
GH31+CBM32
  C5O17_05930 [QHV32557.1]
GH33
  C5O17_03825 [QHV32193.1]
  C5O17_10350 [QHV33349.1]
GH35
  C5O17_04670 [QHV33777.1]
GH35+CBM32
  C5O17_09315 [QHV33158.1]
GH36
  C5O17_01655 [QHV31809.1]
  C5O17_05145 [QHV32421.1]
  C5O17_03265 (fragment) [QHV32096.1]
  C5O17_03260 (fragment) [QHV32095.1]
GH43
  C5O17_04270 [QHV32273.1]
GH57
  C5O17_10520 [QHV33380.1]
GH63
  C5O17_07310 [QHV32798.1]
GH77
  C5O17_08995 [QHV33102.1]
GH84
  C5O17_00565 [QHV31610.1]
  C5O17_02675 [QHV31987.1]
GH89
  C5O17_07100 [QHV32764.1]
  C5O17_00605 [QHV31616.1]
GH95
  C5O17_01510 [QHV31781.1]
  C5O17_06530 [QHV32667.1]
GH97
  C5O17_07940 [QHV32911.1]
GH105
  C5O17_05205 [QHV32433.1]
GH109
  C5O17_00080 [QHV31527.1]
  C5O17_05505 [QHV32484.1]
GH110
  C5O17_08200 [QHV32954.1]
GH177
  C5O17_07050 [QHV32759.1]
GH181
  C5O17_08625 (fragment) [QHV33034.1]
  C5O17_08620 (fragment) [QHV33033.1]
GT2
  C5O17_03170 [QHV32080.1]
  C5O17_05630 [QHV32509.1]
  C5O17_11855 [QHV33617.1]
  C5O17_04585 [QHV32329.1]
  C5O17_11920 [QHV33630.1]
  C5O17_03905 [QHV32206.1]
  C5O17_04600 [QHV32331.1]
  C5O17_06250 [QHV32617.1]
  C5O17_08785 [QHV33061.1]
  C5O17_05635 [QHV32510.1]
  C5O17_03900 [QHV32205.1]
  C5O17_11935 [QHV33633.1]
  C5O17_05620 [QHV32507.1]
  C5O17_08790 [QHV33062.1]
  C5O17_11865 [QHV33619.1]
  C5O17_09965 [QHV33276.1]
  C5O17_11875 [QHV33621.1]
  C5O17_05625 [QHV32508.1]
GT4
  C5O17_11915 [QHV33629.1]
  C5O17_10525 [QHV33381.1]
  C5O17_11890 [QHV33624.1]
  C5O17_06290 [QHV32625.1]
  C5O17_11910 [QHV33628.1]
  C5O17_11885 [QHV33623.1]
  C5O17_04615 [QHV32334.1]
  C5O17_02865 [QHV32021.1]
GT8
  C5O17_04580 [QHV32328.1]
  C5O17_05605 [QHV32504.1]
  C5O17_03910 [QHV32207.1]
  C5O17_05600 [QHV32503.1]
GT9
  C5O17_04590 [QHV32330.1]
GT10
  C5O17_04620 [QHV32335.1]
GT11
  C5O17_06635 [QHV32683.1]
GT19
  C5O17_11485 [QHV33549.1]
GT26
  C5O17_05285 [QHV32445.1]
GT28
  C5O17_04040 (MurG) [QHV32230.1]
  C5O17_05770 (fragment) [QHV32533.1]
GT30
  C5O17_03035 [QHV32054.1]
GT32
  C5O17_06640 [QHV32684.1]
GT35
  C5O17_01770 [QHV31827.1]
GT51
  C5O17_12085 [QHV33658.1]
  C5O17_07210 [QHV32783.1]
  C5O17_01400 [QHV31759.1]
GT101
  C5O17_11870 [QHV33620.1]
GT119
  C5O17_04035 [QHV32229.1]
GTnc
  C5O17_04630 [QHV32337.1]
  C5O17_03925 [QHV32210.1]
  C5O17_06285 [QHV32624.1]
  C5O17_04440 [QHV32302.1]
  C5O17_06630 [QHV32682.1]
  C5O17_03930 [QHV32211.1]
  C5O17_11895 [QHV33625.1]
PL38
  C5O17_04710 [QHV32348.1]
CE4
  C5O17_08395 [QHV32991.1]
CE9
  C5O17_05650 (NagA) [QHV32513.1]
CE11
  C5O17_10760 [QHV33422.1]
CE20
  C5O17_02930 [QHV32034.1]
CBM32+GH123
  C5O17_04830 [QHV32369.1]
CBM50
  C5O17_04920 [QHV32385.1]
CBM51
  C5O17_08055 [QHV32930.1]
CBM51+GH110
  C5O17_03070 [QHV32061.1]

Name of this entry: Akkermansia muciniphila EB-AMDK-38.